Protein glycosylation in Botrytis porri

Class: Protein modification. Proteins placed by automatic annotation (unreviewed entries).

Member: UDP-N-acetylglucosamine--dolichyl-phosphate N-acetylglucosaminephosphotransferase (EC 2.7.8.15). Genes: BPOR_0312g00070 (A0A4Z1KJT0)
  a di-trans,poly-cis-dolichyl phosphate + UDP-N-acetyl-alpha-D-glucosamine = an N-acetyl-alpha-D-glucosaminyl-diphospho-di-trans,poly-cis-dolichol + UMP [RHEA:13289]
Member: dolichyldiphosphatase (EC 3.6.1.43). Genes: BPOR_0598g00050 (A0A4Z1KCC5)
  a di-trans,poly-cis-dolichyl diphosphate + H2O = a di-trans,poly-cis-dolichyl phosphate + phosphate + H(+) [RHEA:14385]
Member: dolichyl-phosphate-mannose--protein mannosyltransferase (EC 2.4.1.109). Genes: BPOR_0080g00180 (A0A4Z1L0D6), BPOR_0014g00300 (A0A4Z1L5I0), BPOR_0001g00130 (A0A4Z1L701)
  a di-trans,poly-cis-dolichyl beta-D-mannosyl phosphate + L-seryl-[protein] = 3-O-(alpha-D-mannosyl)-L-seryl-[protein] + a di-trans,poly-cis-dolichyl phosphate + H(+) [RHEA:17377]
  a di-trans,poly-cis-dolichyl beta-D-mannosyl phosphate + L-threonyl-[protein] = 3-O-(alpha-D-mannosyl)-L-threonyl-[protein] + a di-trans,poly-cis-dolichyl phosphate + H(+) [RHEA:53396]
Member: dolichyl-phosphate beta-D-mannosyltransferase (EC 2.4.1.83). Genes: BPOR_0358g00030 (A0A4Z1KSI9)
  a di-trans,poly-cis-dolichyl phosphate + GDP-alpha-D-mannose = a di-trans,poly-cis-dolichyl beta-D-mannosyl phosphate + GDP [RHEA:21184]
Member: dolichyl-diphosphooligosaccharide--protein glycotransferase (EC 2.4.99.18). Genes: BPOR_0001g00440 (A0A4Z1L6W6)
  a di-trans,poly-cis-dolichyl diphosphooligosaccharide + L-asparaginyl-[protein] = N(4)-(oligosaccharide-(1->4)-N-acetyl-beta-D-glucosaminyl-(1->4)-N-acetyl-beta-D-glucosaminyl)-L-asparaginyl-[protein] + a di-trans,poly-cis-dolichyl diphosphate + H(+) [RHEA:22980]
Member: GDP-Man:Man1GlcNAc2-PP-dolichol alpha-1,3-mannosyltransferase (EC 2.4.1.132); GDP-Man:Man2GlcNAc2-PP-dolichol alpha-1,6-mannosyltransferase (EC 2.4.1.257). Genes: BPOR_0164g00050 (A0A4Z1KV68)
  a beta-D-Man-(1->4)-beta-D-GlcNAc-(1->4)-alpha-D-GlcNAc-diphospho-di-trans,poly-cis-dolichol + GDP-alpha-D-mannose = an alpha-D-Man-(1->3)-beta-D-Man-(1->4)-beta-D-GlcNAc-(1->4)-alpha-D-GlcNAc-diphospho-di-trans,poly-cis-dolichol + GDP + H(+) [RHEA:29515]
  an alpha-D-Man-(1->3)-beta-D-Man-(1->4)-beta-D-GlcNAc-(1->4)-alpha-D-GlcNAc-diphospho-di-trans,poly-cis-dolichol + GDP-alpha-D-mannose = an alpha-D-Man-(1->3)-[alpha-D-Man-(1->6)]-beta-D-Man-(1->4)-beta-D-GlcNAc-(1->4)-alpha-D-GlcNAc-diphospho-di-trans,poly-cis-dolichol + GDP + H(+) [RHEA:29519]
Member: GDP-Man:Man3GlcNAc2-PP-dolichol alpha-1,2-mannosyltransferase (EC 2.4.1.131). Genes: BPOR_0924g00020 (A0A4Z1KKV6)
  an alpha-D-Man-(1->3)-[alpha-D-Man-(1->6)]-beta-D-Man-(1->4)-beta-D-GlcNAc-(1->4)-alpha-D-GlcNAc-diphospho-di-trans,poly-cis-dolichol + 2 GDP-alpha-D-mannose = an alpha-D-Man-(1->2)-alpha-D-Man-(1->2)-alpha-D-Man-(1->3)-[alpha-D-Man-(1->6)]-beta-D-Man-(1->4)-beta-D-GlcNAc-(1->4)-alpha-D-GlcNAc-diphospho-di-trans,poly-cis-dolichol + 2 GDP + 2 H(+) [RHEA:29523]
Member: dolichyl-P-Man:Man5GlcNAc2-PP-dolichol alpha-1,3-mannosyltransferase (EC 2.4.1.258). Genes: BPOR_0148g00030 (A0A4Z1KVX4)
  an alpha-D-Man-(1->2)-alpha-D-Man-(1->2)-alpha-D-Man-(1->3)-[alpha-D-Man-(1->6)]-beta-D-Man-(1->4)-beta-D-GlcNAc-(1->4)-alpha-D-GlcNAc-diphospho-di-trans,poly-cis-dolichol + a di-trans,poly-cis-dolichyl beta-D-mannosyl phosphate = an alpha-D-Man-(1->2)-alpha-D-Man-(1->2)-alpha-D-Man-(1->3)-[alpha-D-Man-(1->3)-alpha-D-Man-(1->6)]-beta-D-Man-(1->4)-beta-D-GlcNAc-(1->4)-alpha-D-GlcNAc-diphospho-di-trans,poly-cis-dolichol + a di-trans,poly-cis-dolichyl phosphate + H(+) [RHEA:29527]
Member: dolichyl-P-Man:Man7GlcNAc2-PP-dolichol alpha-1,6-mannosyltransferase (EC 2.4.1.260). Genes: BPOR_0319g00050 (A0A4Z1KSR0)
  an alpha-D-Man-(1->2)-alpha-D-Man-(1->2)-alpha-D-Man-(1->3)-[alpha-D-Man-(1->2)-alpha-D-Man-(1->3)-alpha-D-Man-(1->6)]-beta-D-Man-(1->4)-beta-D-GlcNAc-(1->4)-alpha-D-GlcNAc-diphospho-di-trans,poly-cis-dolichol + a di-trans,poly-cis-dolichyl beta-D-mannosyl phosphate = an alpha-D-Man-(1->2)-alpha-D-Man-(1->2)-alpha-D-Man-(1->3)-[alpha-D-Man-(1->2)-alpha-D-Man-(1->3)-[alpha-D-Man-(1->6)]-alpha-D-Man-(1->6)]-beta-D-Man-(1->4)-beta-D-GlcNAc-(1->4)-alpha-D-GlcNAc-diphospho-di-trans,poly-cis-dolichol + a di-trans,poly-cis-dolichyl phosphate + H(+) [RHEA:29535]
Member: dolichyl-P-Glc:Glc1Man9GlcNAc2-PP-dolichol alpha-1,3-glucosyltransferase (EC 2.4.1.265). Genes: BPOR_0331g00020 (A0A4Z1KJA2)
  an alpha-D-Glc-(1->3)-alpha-D-Man-(1->2)-alpha-D-Man-(1->2)-alpha-D-Man-(1->3)-[alpha-D-Man-(1->2)-alpha-D-Man-(1->3)-[alpha-D-Man-(1->2)-alpha-D-Man-(1->6)]-alpha-D-Man-(1->6)]-beta-D-Man-(1->4)-beta-D-GlcNAc-(1->4)-alpha-D-GlcNAc-diphospho-di-trans,poly-cis-dolichol + a di-trans,poly-cis-dolichyl beta-D-glucosyl phosphate = an alpha-D-Glc-(1->3)-alpha-D-Glc-(1->3)-alpha-D-Man-(1->2)-alpha-D-Man-(1->2)-alpha-D-Man-(1->3)-[alpha-D-Man-(1->2)-alpha-D-Man-(1->3)-[alpha-D-Man-(1->2)-alpha-D-Man-(1->6)]-alpha-D-Man-(1->6)]-beta-D-Man-(1->4)-beta-D-GlcNAc-(1->4)-alpha-D-GlcNAc-diphospho-di-trans,poly-cis-dolichol + a di-trans,poly-cis-dolichyl phosphate + H(+) [RHEA:31307]
Member: ditrans,polycis-polyprenyl diphosphate synthase [(2E,6E)-farnesyl diphosphate specific] (EC 2.5.1.87). Genes: BPOR_0007g00220 (A0A4Z1L6A2)
  n isopentenyl diphosphate + (2E,6E)-farnesyl diphosphate = a di-trans,poly-cis-polyprenyl diphosphate + n diphosphate [RHEA:53008]
Member: mannosyl-oligosaccharide 1,2-alpha-mannosidase (EC 3.2.1.113). Genes: BPOR_0342g00120 (A0A4Z1KKC5)
  N(4)-(alpha-D-Man-(1->2)-alpha-D-Man-(1->2)-alpha-D-Man-(1->3)-[alpha-D-Man-(1->2)-alpha-D-Man-(1->3)-[alpha-D-Man-(1->2)-alpha-D-Man-(1->6)]-alpha-D-Man-(1->6)]-beta-D-Man-(1->4)-beta-D-GlcNAc-(1->4)-beta-D-GlcNAc)-L-asparaginyl-[protein] (N-glucan mannose isomer 9A1,2,3B1,2,3) + 4 H2O = N(4)-(alpha-D-Man-(1->3)-[alpha-D-Man-(1->3)-[alpha-D-Man-(1->6)]-alpha-D-Man-(1->6)]-beta-D-Man-(1->4)-beta-D-GlcNAc-(1->4)-beta-D-GlcNAc)-L-asparaginyl-[protein] (N-glucan mannose isomer 5A1,2) + 4 beta-D-mannose [RHEA:56008]
  N(4)-(alpha-D-Man-(1->2)-alpha-D-Man-(1->2)-alpha-D-Man-(1->3)-[alpha-D-Man-(1->3)-[alpha-D-Man-(1->2)-alpha-D-Man-(1->6)]-alpha-D-Man-(1->6)]-beta-D-Man-(1->4)-beta-D-GlcNAc-(1->4)-beta-D-GlcNAc)-L-asparaginyl-[protein] (N-glucan mannose isomer 8A1,2,3B1,3) + 3 H2O = N(4)-(alpha-D-Man-(1->3)-[alpha-D-Man-(1->3)-[alpha-D-Man-(1->6)]-alpha-D-Man-(1->6)]-beta-D-Man-(1->4)-beta-D-GlcNAc-(1->4)-beta-D-GlcNAc)-L-asparaginyl-[protein] (N-glucan mannose isomer 5A1,2) + 3 beta-D-mannose [RHEA:56028]
Member: mannosyl-oligosaccharide 1,2-alpha-mannosidase (EC 3.2.1.113). Genes: BPOR_0068g00110 (A0A4Z1L0M5)
  N(4)-(alpha-D-Man-(1->2)-alpha-D-Man-(1->2)-alpha-D-Man-(1->3)-[alpha-D-Man-(1->3)-[alpha-D-Man-(1->2)-alpha-D-Man-(1->6)]-alpha-D-Man-(1->6)]-beta-D-Man-(1->4)-beta-D-GlcNAc-(1->4)-beta-D-GlcNAc)-L-asparaginyl-[protein] (N-glucan mannose isomer 8A1,2,3B1,3) + 3 H2O = N(4)-(alpha-D-Man-(1->3)-[alpha-D-Man-(1->3)-[alpha-D-Man-(1->6)]-alpha-D-Man-(1->6)]-beta-D-Man-(1->4)-beta-D-GlcNAc-(1->4)-beta-D-GlcNAc)-L-asparaginyl-[protein] (N-glucan mannose isomer 5A1,2) + 3 beta-D-mannose [RHEA:56028]
  N(4)-(alpha-D-Man-(1->2)-alpha-D-Man-(1->2)-alpha-D-Man-(1->3)-[alpha-D-Man-(1->2)-alpha-D-Man-(1->3)-[alpha-D-Man-(1->2)-alpha-D-Man-(1->6)]-alpha-D-Man-(1->6)]-beta-D-Man-(1->4)-beta-D-GlcNAc-(1->4)-beta-D-GlcNAc)-L-asparaginyl-[protein] (N-glucan mannose isomer 9A1,2,3B1,2,3) + 4 H2O = N(4)-(alpha-D-Man-(1->3)-[alpha-D-Man-(1->3)-[alpha-D-Man-(1->6)]-alpha-D-Man-(1->6)]-beta-D-Man-(1->4)-beta-D-GlcNAc-(1->4)-beta-D-GlcNAc)-L-asparaginyl-[protein] (N-glucan mannose isomer 5A1,2) + 4 beta-D-mannose [RHEA:56008]
Member: polyprenal reductase (EC 1.3.1.94). Genes: BPOR_0004g00100 (A0A4Z1L6G7)
  a di-trans,poly-cis-dolichal + NADP(+) = a di-trans,poly-cis-polyprenal + NADPH + H(+) [RHEA:80727]
Other members. Genes: BPOR_0471g00070 (A0A4Z1KEY2), BPOR_0543g00010 (A0A4Z1KFK8), BPOR_0514g00040 (A0A4Z1KG53), BPOR_0383g00060 (A0A4Z1KJB6), BPOR_0590g00040 (A0A4Z1KQK0), BPOR_0300g00030 (A0A4Z1KQW5), BPOR_0401g00020 (A0A4Z1KS75), BPOR_0268g00030 (A0A4Z1KT37), BPOR_0110g00190 (A0A4Z1KXV9), BPOR_0065g00040 (A0A4Z1L147), BPOR_0055g00280 (A0A4Z1L1L3), BPOR_0023g00330 (A0A4Z1L4A6), BPOR_0021g00370 (A0A4Z1L4H1), BPOR_0010g00260 (A0A4Z1L5K4)
